Fatty acid biosynthesis in Paenibacillus borealis

Class: Lipid metabolism. Proteins placed by automatic annotation (unreviewed entries).

Member: beta-ketoacyl-[acyl-carrier-protein] synthase III (EC 2.3.1.180); branched-chain beta-ketoacyl-[acyl-carrier-protein] synthase (EC 2.3.1.300). Genes: fabH (PBOR_16860, A0A089LC82), fabH (PBOR_30480, A0A089LIR8)
  malonyl-[ACP] + acetyl-CoA + H(+) = 3-oxobutanoyl-[ACP] + CO2 + CoA [RHEA:12080]
  2-methylpropanoyl-CoA + malonyl-[ACP] + H(+) = 4-methyl-3-oxopentanoyl-[ACP] + CO2 + CoA [RHEA:42268]
  3-methylbutanoyl-CoA + malonyl-[ACP] + H(+) = 5-methyl-3-oxohexanoyl-[ACP] + CO2 + CoA [RHEA:42272]
  (2S)-2-methylbutanoyl-CoA + malonyl-[ACP] + H(+) = (4S)-4-methyl-3-oxohexanoyl-[ACP] + CO2 + CoA [RHEA:42276]
Member: 3-oxoacyl-[acyl-carrier-protein] reductase (EC 1.1.1.100). Genes: PBOR_16870 (A0A089MPM0)
  a (3R)-hydroxyacyl-[ACP] + NADP(+) = a 3-oxoacyl-[ACP] + NADPH + H(+) [RHEA:17397]
Member: trans-2-enoyl-CoA reductase (NAD(+)) (EC 1.3.1.44). Genes: fabV (PBOR_16285, A0A089LGQ0), fabV (PBOR_28265, A0A089MVI4)
  a 2,3-saturated acyl-CoA + NAD(+) = a (2E)-enoyl-CoA + NADH + H(+) [RHEA:18177]
Member: beta-ketoacyl-[acyl-carrier-protein] synthase I (EC 2.3.1.41); beta-ketoacyl-[acyl-carrier-protein] synthase II (EC 2.3.1.179). Genes: PBOR_16880 (A0A089LAD5), PBOR_16320 (A0A089MPA7)
  a fatty acyl-[ACP] + malonyl-[ACP] + H(+) = a 3-oxoacyl-[ACP] + holo-[ACP] + CO2 [RHEA:22836]
  (9Z)-hexadecenoyl-[ACP] + malonyl-[ACP] + H(+) = 3-oxo-(11Z)-octadecenoyl-[ACP] + holo-[ACP] + CO2 [RHEA:55040]
Other members. Genes: PBOR_24575 (A0A089LE35), acpP (PBOR_16875, A0A089LED4)
